A KEGG organism pathway
Organism: Lacticaseibacillus chiayiensis (Prokaryotes > Bacteria > Bacilli > Lacticaseibacillus)
Projected from a reference pathway through KEGG orthologs, so not all of it need apply to this organism.

Reactions:
  D-Glucose 1-phosphate => dTDP-glucose. dTTP + D-Glucose 1-phosphate <=> Diphosphate + dTDP-glucose (R02328, EC 2.7.7.24). Catalysed by glucose-1-phosphate thymidylyltransferase: rfbA (KG086_08940).
  dTDP-glucose => dTDP-4-oxo-6-deoxy-D-glucose. dTDP-glucose <=> dTDP-4-oxo-6-deoxy-D-glucose + H2O (R06513, EC 4.2.1.46). Catalysed by dTDP-glucose 4,6-dehydratase: rfbB (KG086_08930).

This pathway is Acarbose and validamycin biosynthesis - Lacticaseibacillus chiayiensis.
KEGG pathway lchi00525
Class: Metabolism > Biosynthesis of other secondary metabolites
